A KEGG organism pathway
Organism: Streptomyces kanamyceticus (Prokaryotes > Bacteria > Actinomycetota > Streptomyces)
Projected from a reference pathway through KEGG orthologs, so not all of it need apply to this organism.

## Reaction sequence 1
Step 1: L-Methionine => S-Adenosyl-L-methionine. Orthophosphate + Diphosphate + S-Adenosyl-L-methionine <=> ATP + L-Methionine + H2O (R00177, EC 2.5.1.6). Catalysed by S-adenosylmethionine synthetase: CP970_36485.
Step 2: S-Adenosyl-L-methionine => S-Adenosyl-L-homocysteine. S-Adenosyl-L-methionine + DNA cytosine <=> S-Adenosyl-L-homocysteine + 5-Methylcytosine in DNA (R04858, EC 2.1.1.37). Catalysed by DNA (cytosine-5)-methyltransferase 1: CP970_13800.
Step 3: S-Adenosyl-L-homocysteine => L-Homocysteine. S-Adenosyl-L-homocysteine + H2O <=> Adenosine + L-Homocysteine (R00192, EC 3.13.2.1). Catalysed by adenosylhomocysteinase: CP970_26450.
Step 4: L-Serine + L-Homocysteine => L-Cystathionine. L-Serine + L-Homocysteine <=> L-Cystathionine + H2O (R01290, EC 4.2.1.22). Catalysed by cystathionine beta-synthase: CP970_25990.

## Reaction sequence 2 (genes listed for only part of it)
Step 1: L-Aspartate => 4-Phospho-L-aspartate. ATP + L-Aspartate <=> ADP + 4-Phospho-L-aspartate (R00480, EC 2.7.2.4). Catalysed by aspartate kinase: CP970_20200.
Step 2: 4-Phospho-L-aspartate => L-Aspartate 4-semialdehyde. L-Aspartate 4-semialdehyde + Orthophosphate + NADP+ <=> 4-Phospho-L-aspartate + NADPH + H+ (R02291, EC 1.2.1.11). Catalysed by aspartate-semialdehyde dehydrogenase: CP970_20195, CP970_28700.
Step 3: L-Aspartate 4-semialdehyde <=> L-Homoserine. L-Homoserine + NAD+ <=> L-Aspartate 4-semialdehyde + NADH + H+ (R01773, EC 1.1.1.3). Catalysed by homoserine dehydrogenase: CP970_13740. Alternatively: L-Homoserine + NADP+ <=> L-Aspartate 4-semialdehyde + NADPH + H+ (R01775, EC 1.1.1.3). Catalysed by homoserine dehydrogenase: CP970_13740.
Step 4: L-Homoserine <=> O-Succinyl-L-homoserine. Reaction R01777. No gene is listed for this step.
Step 5: O-Succinyl-L-homoserine => L-Cystathionine. O-Succinyl-L-homoserine + L-Cysteine <=> L-Cystathionine + Succinate (R03260, EC 2.5.1.48). Catalysed by cystathionine gamma-synthase: CP970_15820.
Step 6: From the product of step 3: L-Homoserine => O-Phospho-L-homoserine. ATP + L-Homoserine <=> ADP + O-Phospho-L-homoserine (R01771, EC 2.7.1.39). Catalysed by homoserine kinase: CP970_13730.
Step 7: O-Phospho-L-homoserine => L-Cystathionine. Reaction R13363. No gene is listed for this step.
Step 8: L-Cystathionine => L-Homocysteine. L-Cystathionine + H2O <=> L-Homocysteine + Ammonia + Pyruvate (R01286, EC 4.4.1.13). Catalysed by cysteine-S-conjugate beta-lyase: CP970_42650.
Step 9: L-Homocysteine => L-Methionine. 5-Methyltetrahydrofolate + L-Homocysteine <=> Tetrahydrofolate + L-Methionine (R00946, EC 2.1.1.13). Catalysed by 5-methyltetrahydrofolate--homocysteine methyltransferase: metH (CP970_35395). Alternatively: 5-Methyltetrahydropteroyltri-L-glutamate + L-Homocysteine <=> Tetrahydropteroyltri-L-glutamate + L-Methionine (R04405, EC 2.1.1.14). Catalysed by 5-methyltetrahydropteroyltriglutamate--homocysteine methyltransferase: CP970_01530.

## Reaction sequence 3 (genes listed for only part of it)
Step 1: L-Methionine => S-Adenosyl-L-methionine. Reaction R00177 (CP970_36485), as in step 1 of reaction sequence 1.
Step 2: S-Adenosyl-L-methionine => S-Adenosylmethioninamine. Reaction R00178. No gene is listed for this step.
Step 3: S-Adenosylmethioninamine => 5'-Methylthioadenosine. S-Adenosylmethioninamine + Putrescine <=> 5'-Methylthioadenosine + Spermidine (R01920, EC 2.5.1.16). Catalysed by spermidine synthase: CP970_20390.
Step 4: 5'-Methylthioadenosine => 5-Methylthio-D-ribose. 5'-Methylthioadenosine + H2O <=> Adenine + 5-Methylthio-D-ribose (R01401, EC 3.2.2.9). Catalysed by adenosylhomocysteine nucleosidase: CP970_15725.
Step 5: 5-Methylthio-D-ribose => S-Methyl-5-thio-D-ribose 1-phosphate. Reaction R04143. No gene is listed for this step.
Alternative to steps 4-5: 5'-Methylthioadenosine => S-Methyl-5-thio-D-ribose 1-phosphate. 5'-Methylthioadenosine + Orthophosphate <=> Adenine + S-Methyl-5-thio-D-ribose 1-phosphate (R01402, EC 2.4.2.28). Catalysed by 5'-methylthioadenosine phosphorylase: CP970_25370; purine-nucleoside/S-methyl-5'-thioadenosine phosphorylase / adenosine deaminase: pgeF (CP970_32275).
Step 6: S-Methyl-5-thio-D-ribose 1-phosphate <=> S-Methyl-5-thio-D-ribulose 1-phosphate (R04420, EC 5.3.1.23). Catalysed by methylthioribose-1-phosphate isomerase: mtnA (CP970_26515), mtnA (CP970_35345).
Step 7: S-Methyl-5-thio-D-ribulose 1-phosphate => 2,3-Diketo-5-methylthiopentyl-1-phosphate. S-Methyl-5-thio-D-ribulose 1-phosphate <=> 2,3-Diketo-5-methylthiopentyl-1-phosphate + H2O (R07392, EC 4.2.1.109). Catalysed by methylthioribulose-1-phosphate dehydratase: mtnB (CP970_35355).
Step 8: 2,3-Diketo-5-methylthiopentyl-1-phosphate => 2-Hydroxy-3-keto-5-methylthiopentenyl-1-phosphate. Reaction R07393. No gene is listed for this step.
Step 9: 2-Hydroxy-3-keto-5-methylthiopentenyl-1-phosphate => 1,2-Dihydroxy-5-(methylthio)pent-1-en-3-one. Reaction R07394. No gene is listed for this step.
Alternative to steps 8-9: 2,3-Diketo-5-methylthiopentyl-1-phosphate => 1,2-Dihydroxy-5-(methylthio)pent-1-en-3-one. 2,3-Diketo-5-methylthiopentyl-1-phosphate + H2O <=> 1,2-Dihydroxy-5-(methylthio)pent-1-en-3-one + Orthophosphate (R07395, EC 3.1.3.77). Catalysed by enolase-phosphatase E1: mtnC (CP970_35360).
Step 10: 1,2-Dihydroxy-5-(methylthio)pent-1-en-3-one => 4-Methylthio-2-oxobutanoic acid. 1,2-Dihydroxy-5-(methylthio)pent-1-en-3-one + Oxygen <=> 4-Methylthio-2-oxobutanoic acid + Formate (R07364, EC 1.13.11.54). Catalysed by 1,2-dihydroxy-3-keto-5-methylthiopentene dioxygenase: CP970_35365.
Step 11: 4-Methylthio-2-oxobutanoic acid => L-Methionine. Reaction R07396 or R12507. No gene is listed for this step.

## Further reactions
S-Adenosyl-L-homocysteine => S-Ribosyl-L-homocysteine. S-Adenosyl-L-homocysteine + H2O <=> S-Ribosyl-L-homocysteine + Adenine (R00194, EC 3.2.2.9). Catalysed by adenosylhomocysteine nucleosidase: CP970_15725.
L-Cystathionine <=> L-Cysteine. L-Cystathionine + H2O <=> L-Cysteine + Ammonia + 2-Oxobutanoate (R01001, EC 4.4.1.1). Catalysed by cystathionine gamma-lyase: CP970_21660.
O-Acetyl-L-serine + Hydrogen sulfide => L-Cysteine. O-Acetyl-L-serine + Hydrogen sulfide <=> L-Cysteine + Acetate (R00897, EC 2.5.1.47). Catalysed by cysteine synthase: CP970_38750.
L-Methionine => Methanethiol. L-Methionine + H2O <=> Methanethiol + Ammonia + 2-Oxobutanoate (R00654, EC 4.4.1.11). Catalysed by methionine-gamma-lyase: CP970_40770.
5'-Methylthioadenosine => 5'-S-Methyl-5'-thioinosine. 5'-Methylthioadenosine + H2O <=> 5'-S-Methyl-5'-thioinosine + Ammonia (R09660, EC 3.5.4.31). Catalysed by 5-methylthioadenosine/S-adenosylhomocysteine deaminase: CP970_32970, CP970_35315.
1,2-Dihydroxy-5-(methylthio)pent-1-en-3-one => 3-(Methylthio)propanoate. 1,2-Dihydroxy-5-(methylthio)pent-1-en-3-one + Oxygen <=> 3-(Methylthio)propanoate + Formate + CO (R07363, EC 1.13.11.53). Catalysed by 1,2-dihydroxy-3-keto-5-methylthiopentene dioxygenase: CP970_35365.
L-Homocysteine => L-Methionine. S-Methyl-L-methionine + L-Homocysteine <=> 2 L-Methionine (R11063, EC 2.1.1.10). Catalysed by homocysteine S-methyltransferase: CP970_38120.
S-Inosyl-L-homocysteine => S-Adenosyl-L-homocysteine. S-Adenosyl-L-homocysteine + H2O <=> S-Inosyl-L-homocysteine + Ammonia (R00193, EC 3.5.4.28). Catalysed by 5-methylthioadenosine/S-adenosylhomocysteine deaminase: CP970_32970, CP970_35315.
O-Acetyl-L-homoserine => L-Homocysteine. O-Acetyl-L-homoserine + Thiosulfate + Thioredoxin + H+ <=> L-Homocysteine + Sulfite + Thioredoxin disulfide + Acetate (R02026). Catalysed by cystathionine gamma-synthase: CP970_15820.
O-Acetyl-L-homoserine => L-Cystathionine. O-Acetyl-L-homoserine + L-Cysteine <=> L-Cystathionine + Acetate (R03217, EC 2.5.1.48). Catalysed by cystathionine gamma-synthase: CP970_15820.
O-Succinyl-L-homoserine => 2-Oxobutanoate. O-Succinyl-L-homoserine + H2O <=> 2-Oxobutanoate + Succinate + Ammonia (R00999, EC 2.5.1.48). Catalysed by cystathionine gamma-synthase: CP970_15820.
2-Oxobutanoate <=> (S)-2-Aminobutanoate. (S)-2-Aminobutanoate + 2-Oxoglutarate <=> 2-Oxobutanoate + L-Glutamate (R10991, EC 2.6.1.42). Catalysed by branched-chain amino acid aminotransferase: CP970_12620, CP970_36105, CP970_40300.
(S)-2-Aminobutanoate => gamma-L-Glutamyl-L-2-aminobutyrate. ATP + L-Glutamate + (S)-2-Aminobutanoate <=> ADP + Orthophosphate + gamma-L-Glutamyl-L-2-aminobutyrate (R10993, EC 6.3.2.2). Catalysed by glutamate---cysteine ligase: egtA (CP970_02850).
O-Succinyl-L-homoserine => L-Homocysteine. O-Succinyl-L-homoserine + Hydrogen sulfide <=> L-Homocysteine + Succinate (R01288, EC 2.5.1.48). Catalysed by cystathionine gamma-synthase: CP970_15820.
L-Cysteine <=> Pyruvate. L-Cysteine + H2O <=> Hydrogen sulfide + Pyruvate + Ammonia (R00782, EC 4.4.1.1, 4.4.1.13). Catalysed by cystathionine gamma-lyase: CP970_21660; cysteine-S-conjugate beta-lyase: CP970_42650.
3-Sulfino-L-alanine <=> L-Alanine + Sulfur dioxide (R00863, EC 4.1.1.12). Catalysed by aspartate 4-decarboxylase: CP970_27805.
3-Sulfino-L-alanine => 3-Sulfinylpyruvate. 3-Sulfino-L-alanine + 2-Oxoglutarate <=> 3-Sulfinylpyruvate + L-Glutamate (R02619, EC 2.6.1.1). Catalysed by aspartate aminotransferase: CP970_17480.
Mercaptopyruvate => Pyruvate. Mercaptopyruvate + Thioredoxin <=> Hydrogen sulfide + Pyruvate + Thioredoxin disulfide (R03105, EC 2.8.1.2). Catalysed by thiosulfate/3-mercaptopyruvate sulfurtransferase: CP970_11000, CP970_23305.
L-Cysteine <=> Mercaptopyruvate. L-Cysteine + 2-Oxoglutarate <=> Mercaptopyruvate + Glutamate (R00896, EC 2.6.1.1). Catalysed by aspartate aminotransferase: CP970_17480.
L-Cysteate <=> 3-Sulfopyruvate. L-Cysteate + 2-Oxoglutarate <=> 3-Sulfopyruvate + L-Glutamate (R02433, EC 2.6.1.1). Catalysed by aspartate aminotransferase: CP970_17480.
L-Cystine => Thiocysteine. L-Cystine + H2O <=> Pyruvate + Ammonia + Thiocysteine (R02408, EC 4.4.1.1, 4.4.1.13). Catalysed by cystathionine gamma-lyase: CP970_21660; cysteine-S-conjugate beta-lyase: CP970_42650.
L-Serine => Dehydroalanine. L-Serine <=> Dehydroalanine + H2O (R00590, EC 4.3.1.17). Catalysed by L-serine dehydratase: CP970_12990.
O-Phospho-L-serine <=> 3-Phosphonooxypyruvate. O-Phospho-L-serine + 2-Oxoglutarate <=> 3-Phosphonooxypyruvate + L-Glutamate (R04173, EC 2.6.1.52). Catalysed by phosphoserine aminotransferase: serC (CP970_24290).
3-Phosphonooxypyruvate <=> 3-Phospho-D-glycerate. 3-Phospho-D-glycerate + NAD+ <=> 3-Phosphonooxypyruvate + NADH + H+ (R01513, EC 1.1.1.95). Catalysed by D-3-phosphoglycerate dehydrogenase / 2-oxoglutarate reductase: CP970_12735, CP970_39145.
O-Phospho-L-serine => L-Cysteine. O-Phospho-L-serine + Hydrogen sulfide <=> L-Cysteine + Orthophosphate (R07274, EC 2.5.1.47). Catalysed by cysteine synthase: CP970_38750.
O-Phospho-L-serine => S-Sulfo-L-cysteine. O-Phospho-L-serine + Thiosulfate <=> S-Sulfo-L-cysteine + Orthophosphate (R12092, EC 2.8.5.1). Catalysed by S-sulfo-L-cysteine synthase (3-phospho-L-serine-dependent): CP970_22905.
1-Aminocyclopropane-1-carboxylate => 2-Oxobutanoate. 1-Aminocyclopropane-1-carboxylate + H2O <=> 2-Oxobutanoate + Ammonia (R00997, EC 3.5.99.7). Catalysed by 1-aminocyclopropane-1-carboxylate deaminase: CP970_33580.
(2R)-3-Sulfolactate <=> 3-Sulfopyruvate. (2R)-3-Sulfolactate + NAD+ <=> 3-Sulfopyruvate + NADH + H+ (R07136, EC 1.1.1.37). Catalysed by malate dehydrogenase: CP970_16700.

## Compounds on the reference map, across all species
S-Adenosyl-L-methionine; S-Adenosyl-L-homocysteine; Pyruvate; L-Alanine; L-Aspartate; Glutathione; Sulfate; L-Serine; L-Methionine; Sulfite; L-Cysteine; 2-Oxobutanoate; L-Homocysteine; 5'-Methylthioadenosine; 3-Phospho-D-glycerate; L-Homoserine; Hydrogen sulfide; Methanethiol; L-Aspartate 4-semialdehyde; L-Cystine; L-Cysteate; 3-Sulfino-L-alanine; D-Cysteine; Mercaptopyruvate; O-Acetyl-L-serine; O-Phospho-L-serine; O-Acetyl-L-homoserine; O-Phospho-L-homoserine; O-Succinyl-L-homoserine; S-Adenosylmethioninamine; 4-Methylthio-2-oxobutanoic acid; 1-Aminocyclopropane-1-carboxylate; L-Homocystine; Thiocysteine; Dehydroalanine; L-Cystathionine; (S)-2-Aminobutanoate; L-Methionine S-oxide; 4-Phospho-L-aspartate; 5-Methylthio-D-ribose; N-Formylmethionine; 3-Phosphonooxypyruvate; S-Inosyl-L-homocysteine; S-Ribosyl-L-homocysteine; S-Methyl-5-thio-D-ribose 1-phosphate; S-Methyl-5-thio-D-ribulose 1-phosphate; Nicotianamine; Aminoacyl-L-methionine; S-Glutathionyl-L-cysteine; 3-Sulfinylpyruvate; 3-Sulfopyruvate; 3-Mercaptolactate; S-Sulfo-L-cysteine; Ethylene; 3-(Methylthio)propanoate; Sulfur dioxide; 1-Deoxy-D-xylulose 5-phosphate; HSO3-; (S)-3-Sulfolactate; (2R)-3-Sulfolactate; 1,2-Dihydroxy-5-(methylthio)pent-1-en-3-one; 2,3-Diketo-5-methylthiopentyl-1-phosphate; 2-Hydroxy-3-keto-5-methylthiopentenyl-1-phosphate; N-Acyl-L-homoserine lactone; 5'-S-Methyl-5'-thioinosine; gamma-L-Glutamyl-L-2-aminobutyrate; Ophthalmate; S-Methyl-1-thio-D-xylulose 5-phosphate

The pathway described above: Cysteine and methionine metabolism - Streptomyces kanamyceticus
KEGG pathway ska00270
Class: Metabolism > Amino acid metabolism

Cysteine and methionine are sulfur-containing amino acids. Cysteine is synthesized from serine through different pathways in different organism groups. In bacteria and plants, cysteine is converted from serine (via acetylserine) by transfer of hydrogen sulfide. In animals, methionine-derived homocysteine is used as sulfur source and its condensation product with serine (cystathionine) is converted to cysteine. Cysteine is metabolized to pyruvate in multiple routes. Methionine is an essential amino acid, which animals cannot synthesize. In bacteria and plants, methionine is synthesized from aspartate. S-Adenosylmethionine (SAM), synthesized from methionine and ATP, is a methyl group donor in many important transfer reactions including DNA methylation for regulation of gene expression. SAM may also be used to regenerate methionine in the methionine salvage pathway.

## Modules complete in this genome
Methionine degradation (M00035)
Cysteine biosynthesis, homocysteine + serine => cysteine (M00338)

## Related pathways
Glycolysis / Gluconeogenesis; Alanine, aspartate and glutamate metabolism; Glycine, serine and threonine metabolism; Valine, leucine and isoleucine biosynthesis; Taurine and hypotaurine metabolism; Glutathione metabolism; Pyruvate metabolism; Propanoate metabolism; Pantothenate and CoA biosynthesis; Terpenoid backbone biosynthesis; Sulfur metabolism
